A KEGG organism pathway
Organism: Pseudothermotoga thermarum (Prokaryotes > Bacteria > Thermotogota > Pseudothermotoga)
Genes are placed on KEGG's reference pathway by orthology. The organism may not use every step.
Only part of this genome's gene assignments is listed here.

Reactions:
- (S)-Dihydroorotate <=> Orotate. (S)-Dihydroorotate + NAD+ <=> Orotate + H+ + NADH (R01869, EC 1.3.1.14). Catalysed by dihydroorotate dehydrogenase (NAD+) catalytic subunit: Theth_1911.
- dTMP => dTDP. ATP + dTMP <=> ADP + dTDP (R02094, EC 2.7.4.9). Catalysed by dTMP kinase: Theth_0848.
- Uracil => UMP. UMP + Diphosphate <=> Uracil + 5-Phospho-alpha-D-ribose 1-diphosphate (R00966, EC 2.4.2.9). Catalysed by uracil phosphoribosyltransferase: Theth_0783; pyrimidine operon attenuation protein / uracil phosphoribosyltransferase: Theth_0833.
- UMP => Uridine. UMP + H2O <=> Uridine + Orthophosphate (R00963, EC 3.1.3.5). Catalysed by 5'-nucleotidase / UDP-sugar diphosphatase: Theth_1585.
- Uridine <=> Uracil. Uridine + Orthophosphate <=> Uracil + alpha-D-Ribose 1-phosphate (R01876, EC 2.4.2.2). Catalysed by pyrimidine-nucleoside phosphorylase: Theth_0573.
- dUMP => dUDP. ATP + dUMP <=> ADP + dUDP (R02098, EC 2.7.4.9). Catalysed by dTMP kinase: Theth_0848.
- dUMP => Deoxyuridine. dUMP + H2O <=> Deoxyuridine + Orthophosphate (R02102, EC 3.1.3.5). Catalysed by 5'-nucleotidase / UDP-sugar diphosphatase: Theth_1585.
- Deoxyuridine => dUMP. ATP + Deoxyuridine <=> ADP + dUMP (R02099, EC 2.7.1.21). Catalysed by thymidine kinase: Theth_0436.
- Deoxyuridine <=> Uracil. Deoxyuridine + Orthophosphate <=> Uracil + 2-Deoxy-D-ribose 1-phosphate (R02484, EC 2.4.2.2). Catalysed by pyrimidine-nucleoside phosphorylase: Theth_0573.
- dTMP => Thymidine. dTMP + H2O <=> Thymidine + Orthophosphate (R01569, EC 3.1.3.5). Catalysed by 5'-nucleotidase / UDP-sugar diphosphatase: Theth_1585.
- Thymidine => dTMP. ATP + Thymidine <=> ADP + dTMP (R01567, EC 2.7.1.21). Catalysed by thymidine kinase: Theth_0436.
- Thymidine <=> Thymine + 2-Deoxy-D-ribose 1-phosphate. Thymidine + Orthophosphate <=> Thymine + 2-Deoxy-D-ribose 1-phosphate (R01570, EC 2.4.2.2). Catalysed by pyrimidine-nucleoside phosphorylase: Theth_0573.
- Cytosine <=> Cytidine. Cytidine + Orthophosphate <=> Cytosine + alpha-D-Ribose 1-phosphate (R02296, EC 2.4.2.2). Catalysed by pyrimidine-nucleoside phosphorylase: Theth_0573.
- CMP => Cytidine. CMP + H2O <=> Cytidine + Orthophosphate (R00511, EC 3.1.3.5). Catalysed by 5'-nucleotidase / UDP-sugar diphosphatase: Theth_1585.
- dCMP => Deoxycytidine. dCMP + H2O <=> Deoxycytidine + Orthophosphate (R01664, EC 3.1.3.5). Catalysed by 5'-nucleotidase / UDP-sugar diphosphatase: Theth_1585.

Name of this pathway: Pyrimidine metabolism - Pseudothermotoga thermarum
KEGG pathway tta00240
Class: Metabolism > Nucleotide metabolism
